Protein lipoylation via endogenous pathway in Dorcoceras hygrometricum

Class: Protein modification. Proteins placed by automatic annotation (unreviewed entries).

Other members. Genes: F511_19574 (A0A2Z7A1J9), F511_16591 (A0A2Z7B1Y8)
